One subsystem of AGORA2 Blautia obeum ATCC 29174, a genome-scale metabolic model of Blautia obeum ATCC 29174, version 2.01: 11 reactions and 18 genes.

reaction | equation | compartment | EC | gene rule | PMID
Phosphoacetylglucosamine Mutase | N-acetyl-D-glucosamine 6-phosphate(2-) <=> N-Acetyl-D-glucosamine 1-phosphate | cytosol | 5.4.2.3 | g.1354.peg.3130 or g.1354.peg.1864 | -
UDP-N-Acetylglucosamine Diphosphorylase | N-Acetyl-D-glucosamine 1-phosphate + proton + UTP => Diphosphate + UDP-N-acetyl-alpha-D-glucosamine(2-) | cytosol | 2.7.7.23 | (unknown gene and g.1354.peg.2384) or (g.1354.peg.3247 or g.1354.peg.3065 or g.1354.peg.495) | -
UDP-N-acetylglucosamine 2-epimerase | UDP-N-acetyl-alpha-D-glucosamine(2-) <=> UDP-N-acetyl-D-mannosamine | cytosol | 5.1.3.14 | - | -
beta-1,4-N-acetylmannosaminyltransferase | UDP-N-acetyl-D-mannosamine + Undecaprenyl diphospho N-acetyl-glucosamine <=> N-Acetyl-beta-D-mannosaminyl-1,4-N-acetyl-D- glucosaminyldiphosphoundecaprenol + proton + UDP | cytosol | 2.4.1.187 | - | -
UDP-N-Acetylglucosamine 4-Epimerase | UDP-N-acetyl-alpha-D-glucosamine(2-) <=> UDP-N-acetyl-D-galactosamine(2-) | cytosol | 5.1.3.7 | g.1354.peg.1785 or g.1354.peg.1238 or g.1354.peg.2853 | -
UDP-N-acetylglucosamine 1-carboxyvinyltransferase (EC 2.5.1.7) | Phosphoenolpyruvate + UDP-N-acetyl-alpha-D-glucosamine(2-) <=> hydrogenphosphate + UDP-N-acetyl-3-O-(1-carboxyvinyl)-D-glucosamine | cytosol | 2.5.1.7 | g.1354.peg.2602 or g.1354.peg.252 | -
N-Acetylneuraminate lyase | N-acetylneuraminate => N-acetyl-D-mannosamine + Pyruvate | cytosol | 4.1.3.3 | g.1354.peg.1832 or g.1354.peg.1832 | -
N-Acetylglucosamine-6-Phosphate Deacetylase | N-acetyl-D-glucosamine 6-phosphate(2-) + Water => Acetate + D-Glucosamine 6-phosphate | cytosol | 3.5.1.25 | g.1354.peg.1981 | -
Glucosamine-6-Phosphate Deaminase | D-Glucosamine 6-phosphate + Water => D-Fructose 6-phosphate + Ammonium | cytosol | 3.5.99.6 | g.1354.peg.1685 | -
Glutamine-Fructose-6-Phosphate Transaminase | D-Fructose 6-phosphate + L-glutamine => D-Glucosamine 6-phosphate + L-glutamate | cytosol | 2.6.1.16 | g.1354.peg.2965 or g.1354.peg.3306 | -
UDPgalactopyranose mutase | UDP-D-galactose(2-) => UDP-D-galacto-1,4-furanose | cytosol | 5.4.99.9 | g.1354.peg.3009 or g.1354.peg.2761 | -

Subsystem: Aminosugar metabolism